# Fatty acid biosynthesis - Vibrio navarrensis
KEGG pathway vnv00061
Organism: Vibrio navarrensis (Prokaryotes > Bacteria > other Gammaproteobacteria > Vibrio)
Genes are placed on KEGG's reference pathway by orthology. The organism may not use every step.
Only part of this genome's gene assignments is listed here.
Class: Metabolism > Lipid metabolism

Fatty acid biosynthesis, elongation (module M00083, complete in this genome)
(1) Acetyl-[acyl-carrier protein] + Malonyl-[acyl-carrier protein] => Acetoacetyl-[acp]. Reaction R04355.
(2) Acetoacetyl-[acp] <=> (3R)-3-Hydroxybutanoyl-[acyl-carrier protein]. (3R)-3-Hydroxybutanoyl-[acyl-carrier protein] + NADP+ <=> Acetoacetyl-[acp] + NADPH + H+ (R04533, EC 1.1.1.100). Catalysed by 3-oxoacyl-[acyl-carrier protein] reductase: IF132_05190, fabG (IF132_20475).
(3) (3R)-3-Hydroxybutanoyl-[acyl-carrier protein] <=> But-2-enoyl-[acyl-carrier protein]. (3R)-3-Hydroxybutanoyl-[acyl-carrier protein] <=> But-2-enoyl-[acyl-carrier protein] + H2O (R04428, EC 4.2.1.59). Catalysed by 3-hydroxyacyl-[acyl-carrier protein] dehydratase / trans-2-decenoyl-[acyl-carrier protein] isomerase: fabA (IF132_08305); 3-hydroxyacyl-[acyl-carrier-protein] dehydratase: fabZ (IF132_19290).
(4) But-2-enoyl-[acyl-carrier protein] <=> Butyryl-[acp]. Butyryl-[acp] + NAD+ <=> But-2-enoyl-[acyl-carrier protein] + NADH + H+ (R04429, EC 1.3.1.9). Catalysed by enoyl-[acyl-carrier protein] reductase / trans-2-enoyl-CoA reductase (NAD+): IF132_03945.
(5) Butyryl-[acp] + Malonyl-[acyl-carrier protein] => 3-Oxohexanoyl-[acp]. Reaction R04952.
(6) 3-Oxohexanoyl-[acp] <=> (3R)-3-Hydroxyhexanoyl-[acyl-carrier protein]. (3R)-3-Hydroxyhexanoyl-[acyl-carrier protein] + NADP+ <=> 3-Oxohexanoyl-[acp] + NADPH + H+ (R04953, EC 1.1.1.100). Catalysed by 3-oxoacyl-[acyl-carrier protein] reductase: IF132_05190, fabG.
(7) (3R)-3-Hydroxyhexanoyl-[acyl-carrier protein] <=> trans-Hex-2-enoyl-[acp]. (3R)-3-Hydroxyhexanoyl-[acyl-carrier protein] <=> trans-Hex-2-enoyl-[acp] + H2O (R04954, EC 4.2.1.59). Catalysed by 3-hydroxyacyl-[acyl-carrier protein] dehydratase / trans-2-decenoyl-[acyl-carrier protein] isomerase: fabA; 3-hydroxyacyl-[acyl-carrier-protein] dehydratase: fabZ.
(8) trans-Hex-2-enoyl-[acp] <=> Hexanoyl-[acp]. Hexanoyl-[acp] + NAD+ <=> trans-Hex-2-enoyl-[acp] + NADH + H+ (R04955, EC 1.3.1.9). Catalysed by enoyl-[acyl-carrier protein] reductase / trans-2-enoyl-CoA reductase (NAD+): IF132_03945.
(9) Hexanoyl-[acp] + Malonyl-[acyl-carrier protein] => 3-Oxooctanoyl-[acp]. Reaction R04957.
(10) 3-Oxooctanoyl-[acp] <=> (3R)-3-Hydroxyoctanoyl-[acyl-carrier protein]. (3R)-3-Hydroxyoctanoyl-[acyl-carrier protein] + NADP+ <=> 3-Oxooctanoyl-[acp] + NADPH + H+ (R04536, EC 1.1.1.100). Catalysed by 3-oxoacyl-[acyl-carrier protein] reductase: IF132_05190, fabG.
(11) (3R)-3-Hydroxyoctanoyl-[acyl-carrier protein] <=> trans-Oct-2-enoyl-[acp]. (3R)-3-Hydroxyoctanoyl-[acyl-carrier protein] <=> trans-Oct-2-enoyl-[acp] + H2O (R04537, EC 4.2.1.59). Catalysed by 3-hydroxyacyl-[acyl-carrier protein] dehydratase / trans-2-decenoyl-[acyl-carrier protein] isomerase: fabA; 3-hydroxyacyl-[acyl-carrier-protein] dehydratase: fabZ.
(12) trans-Oct-2-enoyl-[acp] <=> Octanoyl-[acp]. Octanoyl-[acp] + NAD+ <=> trans-Oct-2-enoyl-[acp] + NADH + H+ (R04958, EC 1.3.1.9). Catalysed by enoyl-[acyl-carrier protein] reductase / trans-2-enoyl-CoA reductase (NAD+): IF132_03945.
(13) Octanoyl-[acp] + Malonyl-[acyl-carrier protein] => 3-Oxodecanoyl-[acp]. Reaction R04960.
(14) 3-Oxodecanoyl-[acp] <=> (3R)-3-Hydroxydecanoyl-[acyl-carrier protein]. (3R)-3-Hydroxydecanoyl-[acyl-carrier protein] + NADP+ <=> 3-Oxodecanoyl-[acp] + NADPH (R04534, EC 1.1.1.100). Catalysed by 3-oxoacyl-[acyl-carrier protein] reductase: IF132_05190, fabG.
(15) (3R)-3-Hydroxydecanoyl-[acyl-carrier protein] <=> trans-Dec-2-enoyl-[acp]. (3R)-3-Hydroxydecanoyl-[acyl-carrier protein] <=> trans-Dec-2-enoyl-[acp] + H2O (R04535, EC 4.2.1.59). Catalysed by 3-hydroxyacyl-[acyl-carrier protein] dehydratase / trans-2-decenoyl-[acyl-carrier protein] isomerase: fabA; 3-hydroxyacyl-[acyl-carrier-protein] dehydratase: fabZ.
(16) trans-Dec-2-enoyl-[acp] <=> Decanoyl-[acp]. Decanoyl-[acp] + NAD+ <=> trans-Dec-2-enoyl-[acp] + NADH + H+ (R04961, EC 1.3.1.9). Catalysed by enoyl-[acyl-carrier protein] reductase / trans-2-enoyl-CoA reductase (NAD+): IF132_03945.
(17) Decanoyl-[acp] + Malonyl-[acyl-carrier protein] => 3-Oxododecanoyl-[acp]. Reaction R04963.
(18) 3-Oxododecanoyl-[acp] <=> (3R)-3-Hydroxydodecanoyl-[acyl-carrier protein]. (3R)-3-Hydroxydodecanoyl-[acyl-carrier protein] + NADP+ <=> 3-Oxododecanoyl-[acp] + NADPH + H+ (R04964, EC 1.1.1.100). Catalysed by 3-oxoacyl-[acyl-carrier protein] reductase: IF132_05190, fabG.
(19) (3R)-3-Hydroxydodecanoyl-[acyl-carrier protein] <=> trans-Dodec-2-enoyl-[acp]. (3R)-3-Hydroxydodecanoyl-[acyl-carrier protein] <=> trans-Dodec-2-enoyl-[acp] + H2O (R04965, EC 4.2.1.59). Catalysed by 3-hydroxyacyl-[acyl-carrier protein] dehydratase / trans-2-decenoyl-[acyl-carrier protein] isomerase: fabA; 3-hydroxyacyl-[acyl-carrier-protein] dehydratase: fabZ.
(20) trans-Dodec-2-enoyl-[acp] <=> Dodecanoyl-[acyl-carrier protein]. Dodecanoyl-[acyl-carrier protein] + NAD+ <=> trans-Dodec-2-enoyl-[acp] + NADH + H+ (R04724, EC 1.3.1.9). Catalysed by enoyl-[acyl-carrier protein] reductase / trans-2-enoyl-CoA reductase (NAD+): IF132_03945.
(21) Dodecanoyl-[acyl-carrier protein] + Malonyl-[acyl-carrier protein] => 3-Oxotetradecanoyl-[acp]. Reaction R04726.
(22) 3-Oxotetradecanoyl-[acp] <=> (3R)-3-Hydroxytetradecanoyl-[acyl-carrier protein]. (3R)-3-Hydroxytetradecanoyl-[acyl-carrier protein] + NADP+ <=> 3-Oxotetradecanoyl-[acp] + NADPH + H+ (R04566, EC 1.1.1.100). Catalysed by 3-oxoacyl-[acyl-carrier protein] reductase: IF132_05190, fabG.
(23) (3R)-3-Hydroxytetradecanoyl-[acyl-carrier protein] <=> trans-Tetradec-2-enoyl-[acp]. (3R)-3-Hydroxytetradecanoyl-[acyl-carrier protein] <=> trans-Tetradec-2-enoyl-[acp] + H2O (R04568, EC 4.2.1.59). Catalysed by 3-hydroxyacyl-[acyl-carrier protein] dehydratase / trans-2-decenoyl-[acyl-carrier protein] isomerase: fabA; 3-hydroxyacyl-[acyl-carrier-protein] dehydratase: fabZ.
(24) trans-Tetradec-2-enoyl-[acp] <=> Tetradecanoyl-[acp]. Tetradecanoyl-[acp] + NAD+ <=> trans-Tetradec-2-enoyl-[acp] + NADH + H+ (R04966, EC 1.3.1.9). Catalysed by enoyl-[acyl-carrier protein] reductase / trans-2-enoyl-CoA reductase (NAD+): IF132_03945.
(25) Tetradecanoyl-[acp] + Malonyl-[acyl-carrier protein] => 3-Oxohexadecanoyl-[acp]. Reaction R04968.
(26) 3-Oxohexadecanoyl-[acp] <=> (3R)-3-Hydroxypalmitoyl-[acyl-carrier protein]. (3R)-3-Hydroxypalmitoyl-[acyl-carrier protein] + NADP+ <=> 3-Oxohexadecanoyl-[acp] + NADPH + H+ (R04543, EC 1.1.1.100). Catalysed by 3-oxoacyl-[acyl-carrier protein] reductase: IF132_05190, fabG.
(27) (3R)-3-Hydroxypalmitoyl-[acyl-carrier protein] <=> trans-Hexadec-2-enoyl-[acp]. (3R)-3-Hydroxypalmitoyl-[acyl-carrier protein] <=> trans-Hexadec-2-enoyl-[acp] + H2O (R04544, EC 4.2.1.59). Catalysed by 3-hydroxyacyl-[acyl-carrier protein] dehydratase / trans-2-decenoyl-[acyl-carrier protein] isomerase: fabA; 3-hydroxyacyl-[acyl-carrier-protein] dehydratase: fabZ.
(28) trans-Hexadec-2-enoyl-[acp] <=> Hexadecanoyl-[acp]. Hexadecanoyl-[acp] + NAD+ <=> trans-Hexadec-2-enoyl-[acp] + NADH + H+ (R04969, EC 1.3.1.9). Catalysed by enoyl-[acyl-carrier protein] reductase / trans-2-enoyl-CoA reductase (NAD+): IF132_03945.

Fatty acid biosynthesis, initiation (module M00082, partly present)
(1) Acetyl-CoA <=> Malonyl-CoA. ATP + Acetyl-CoA + HCO3- <=> ADP + Orthophosphate + Malonyl-CoA (R00742, EC 6.4.1.2). Catalysed by acetyl-CoA carboxylase, biotin carboxylase subunit: accC (IF132_16330); acetyl-CoA carboxylase carboxyl transferase subunit alpha: accA (IF132_19315); acetyl-CoA carboxylase carboxyl transferase subunit beta: IF132_01625.
(2) Malonyl-CoA => Malonyl-[acyl-carrier protein]. Malonyl-CoA + Acyl-carrier protein <=> CoA + Malonyl-[acyl-carrier protein] (R01626, EC 2.3.1.39). Catalysed by [acyl-carrier-protein] S-malonyltransferase: fabD (IF132_20470).
(3) From the substrate of step 1: Acetyl-CoA => Acetyl-[acyl-carrier protein]. Reaction R01624.
(4) Acetyl-[acyl-carrier protein] + Malonyl-[acyl-carrier protein] => Acetoacetyl-[acp]. Reaction R04355.
- Alternative to steps 3-4: Acetyl-CoA + Malonyl-[acyl-carrier protein] => Acetoacetyl-[acp]. Acetyl-CoA + Malonyl-[acyl-carrier protein] <=> Acetoacetyl-[acp] + CoA + CO2 (R10707, EC 2.3.1.180). Catalysed by 3-oxoacyl-[acyl-carrier-protein] synthase III: IF132_04210.

Further reactions
- 3-Oxoacyl-[acyl-carrier protein] <=> (3R)-3-Hydroxyacyl-[acyl-carrier protein]. (3R)-3-Hydroxyacyl-[acyl-carrier protein] + NADP+ <=> 3-Oxoacyl-[acyl-carrier protein] + NADPH + H+ (R02767, EC 1.1.1.100). Catalysed by 3-oxoacyl-[acyl-carrier protein] reductase: IF132_05190, fabG.
- (3R)-3-Hydroxyacyl-[acyl-carrier protein] <=> trans-2,3-Dehydroacyl-[acyl-carrier protein]. (3R)-3-Hydroxyacyl-[acyl-carrier protein] <=> trans-2,3-Dehydroacyl-[acyl-carrier protein] + H2O (R10208, EC 4.2.1.59). Catalysed by 3-hydroxyacyl-[acyl-carrier protein] dehydratase / trans-2-decenoyl-[acyl-carrier protein] isomerase: fabA; 3-hydroxyacyl-[acyl-carrier-protein] dehydratase: fabZ.
- trans-2,3-Dehydroacyl-[acyl-carrier protein] <=> Acyl-[acyl-carrier protein]. Acyl-[acyl-carrier protein] + NAD+ <=> trans-2,3-Dehydroacyl-[acyl-carrier protein] + NADH + H+ (R01403, EC 1.3.1.9). Catalysed by enoyl-[acyl-carrier protein] reductase / trans-2-enoyl-CoA reductase (NAD+): IF132_03945.
- 3-Oxostearoyl-[acp] <=> (3R)-3-Hydroxyoctadecanoyl-[acyl-carrier protein]. 3-Oxostearoyl-[acp] + NADPH + H+ <=> (3R)-3-Hydroxyoctadecanoyl-[acyl-carrier protein] + NADP+ (R07763, EC 1.1.1.100). Catalysed by 3-oxoacyl-[acyl-carrier protein] reductase: IF132_05190, fabG.
- (3R)-3-Hydroxyoctadecanoyl-[acyl-carrier protein] <=> (2E)-Octadecenoyl-[acp]. (3R)-3-Hydroxyoctadecanoyl-[acyl-carrier protein] <=> (2E)-Octadecenoyl-[acp] + H2O (R07764, EC 2.3.1.-, 4.2.1.-). Catalysed by 3-hydroxyacyl-[acyl-carrier-protein] dehydratase: fabZ.
- trans-Dec-2-enoyl-[acp] <=> cis-Dec-3-enoyl-[acp] (R07639, EC 5.3.3.14). Catalysed by 3-hydroxyacyl-[acyl-carrier protein] dehydratase / trans-2-decenoyl-[acyl-carrier protein] isomerase: fabA.

Modules complete in this genome
- Fatty acid biosynthesis, elongation (M00083)
